S-adenosyl-L-methionine biosynthesis in Saccharopolyspora terrae

Class: Amino-acid biosynthesis. Proteins placed by automatic annotation (unreviewed entries).

Sub-pathway: S-adenosyl-L-methionine from L-methionine
Step 1 of 1: methionine adenosyltransferase (EC 2.5.1.6). Genes: metK (E1181_29395, A0A4R4VC33), metK (E1181_18205, A0A4R4VKI3)
  L-methionine + ATP + H2O = S-adenosyl-L-methionine + phosphate + diphosphate [RHEA:21080]
